A KEGG organism pathway
Organism: Mixta hanseatica (Prokaryotes > Bacteria > Enterobacteria > Mixta)
Derived from the reference map by orthology, which does not show that the pathway is active here.
Only part of this genome's gene assignments is listed here.

[Reactions]
* L-Leucine <=> 4-Methyl-2-oxopentanoate. L-Leucine + 2-Oxoglutarate <=> 4-Methyl-2-oxopentanoate + L-Glutamate (R01090, EC 2.6.1.42). Catalysed by branched-chain amino acid aminotransferase: ilvE (K6958_19300).
* Enzyme N6-(dihydrolipoyl)lysine => Enzyme N6-(lipoyl)lysine. Enzyme N6-(dihydrolipoyl)lysine + NAD+ <=> Enzyme N6-(lipoyl)lysine + NADH + H+ (R07618, EC 1.8.1.4). Catalysed by dihydrolipoyl dehydrogenase: lpdA (K6958_04100).
* 2-Methylbut-2-enoyl-CoA => (2S,3S)-3-Hydroxy-2-methylbutanoyl-CoA. (2S,3S)-3-Hydroxy-2-methylbutanoyl-CoA <=> 2-Methylbut-2-enoyl-CoA + H2O (R04204, EC 4.2.1.17). Catalysed by 3-hydroxyacyl-CoA dehydrogenase / enoyl-CoA hydratase / 3-hydroxybutyryl-CoA epimerase: fadJ (K6958_14235); 3-hydroxyacyl-CoA dehydrogenase / enoyl-CoA hydratase / 3-hydroxybutyryl-CoA epimerase / enoyl-CoA isomerase: fadB (K6958_18920).
* (2S,3S)-3-Hydroxy-2-methylbutanoyl-CoA <=> 2-Methylacetoacetyl-CoA. (2S,3S)-3-Hydroxy-2-methylbutanoyl-CoA + NAD+ <=> 2-Methylacetoacetyl-CoA + NADH + H+ (R04203, EC 1.1.1.35). Catalysed by 3-hydroxyacyl-CoA dehydrogenase / enoyl-CoA hydratase / 3-hydroxybutyryl-CoA epimerase: fadJ; 3-hydroxyacyl-CoA dehydrogenase / enoyl-CoA hydratase / 3-hydroxybutyryl-CoA epimerase / enoyl-CoA isomerase: fadB.
* 2-Methylacetoacetyl-CoA => Propanoyl-CoA + Acetyl-CoA. Propanoyl-CoA + Acetyl-CoA <=> CoA + 2-Methylacetoacetyl-CoA (R00927, EC 2.3.1.16). Catalysed by acetyl-CoA acyltransferase: fadI (K6958_14240), fadA (K6958_18925).
* Acetyl-CoA <=> Acetoacetyl-CoA. 2 Acetyl-CoA <=> CoA + Acetoacetyl-CoA (R00238, EC 2.3.1.16). Catalysed by acetyl-CoA acyltransferase: fadI, fadA.
* 2-Methylprop-2-enoyl-CoA => (S)-3-Hydroxyisobutyryl-CoA. 2-Methylprop-2-enoyl-CoA + H2O <=> (S)-3-Hydroxyisobutyryl-CoA (R04224, EC 4.2.1.17). Catalysed by 3-hydroxyacyl-CoA dehydrogenase / enoyl-CoA hydratase / 3-hydroxybutyryl-CoA epimerase: fadJ; 3-hydroxyacyl-CoA dehydrogenase / enoyl-CoA hydratase / 3-hydroxybutyryl-CoA epimerase / enoyl-CoA isomerase: fadB.
* (S)-3-Hydroxyisobutyrate <=> (S)-Methylmalonate semialdehyde. (S)-3-Hydroxyisobutyrate + NAD+ <=> (S)-Methylmalonate semialdehyde + NADH + H+ (R05066, EC 1.1.1.31). Catalysed by 3-hydroxyisobutyrate dehydrogenase: K6958_10620.
* 3-Methylcrotonyl-CoA <=> 3-Hydroxyisovaleryl-CoA. 3-Hydroxyisovaleryl-CoA <=> 3-Methylcrotonyl-CoA + H2O (R04137, EC 4.2.1.17). Catalysed by 3-hydroxyacyl-CoA dehydrogenase / enoyl-CoA hydratase / 3-hydroxybutyryl-CoA epimerase: fadJ; 3-hydroxyacyl-CoA dehydrogenase / enoyl-CoA hydratase / 3-hydroxybutyryl-CoA epimerase / enoyl-CoA isomerase: fadB.
* L-Valine <=> 3-Methyl-2-oxobutanoic acid. L-Valine + 2-Oxoglutarate <=> 3-Methyl-2-oxobutanoic acid + L-Glutamate (R01214, EC 2.6.1.42). Catalysed by branched-chain amino acid aminotransferase: ilvE.
* 2-Methyl-3-oxopropanoate => Propanoyl-CoA. 2-Methyl-3-oxopropanoate + CoA + NAD+ <=> Propanoyl-CoA + CO2 + NADH + H+ (R00922, EC 1.2.1.27). Catalysed by malonate-semialdehyde dehydrogenase (acetylating) / methylmalonate-semialdehyde dehydrogenase: K6958_01200.
* L-Isoleucine <=> (S)-3-Methyl-2-oxopentanoic acid. L-Isoleucine + 2-Oxoglutarate <=> (S)-3-Methyl-2-oxopentanoic acid + L-Glutamate (R02199, EC 2.6.1.42). Catalysed by branched-chain amino acid aminotransferase: ilvE.
* L-3-Aminoisobutanoate <=> (S)-Methylmalonate semialdehyde. L-3-Aminoisobutanoate + 2-Oxoglutarate <=> (S)-Methylmalonate semialdehyde + L-Glutamate (R04188, EC 2.6.1.22). Catalysed by 4-aminobutyrate aminotransferase / (S)-3-amino-2-methylpropionate transaminase / 5-aminovalerate transaminase: gabT (K6958_13020).

Name of this pathway: Valine, leucine and isoleucine degradation - Mixta hanseatica
KEGG pathway mhan00280
Class: Metabolism > Amino acid metabolism
